Dimethylallyl diphosphate biosynthesis in Euzebya pacifica

Class: Isoprenoid biosynthesis. Proteins placed by automatic annotation (unreviewed entries).

Sub-pathway: dimethylallyl diphosphate from (2E)-4-hydroxy-3-methylbutenyl diphosphate
Step 1 of 1: 4-hydroxy-3-methylbut-2-enyl diphosphate reductase (EC 1.17.7.4). Genes: ispH (DVS28_a3855, A0A346Y230)
  dimethylallyl diphosphate + 2 oxidized [2Fe-2S]-[ferredoxin] + H2O = (2E)-4-hydroxy-3-methylbut-2-enyl diphosphate + 2 reduced [2Fe-2S]-[ferredoxin] + 2 H(+) [RHEA:24825]
  isopentenyl diphosphate + 2 oxidized [2Fe-2S]-[ferredoxin] + H2O = (2E)-4-hydroxy-3-methylbut-2-enyl diphosphate + 2 reduced [2Fe-2S]-[ferredoxin] + 2 H(+) [RHEA:24488]
